Organism: Lachnellula hyalina. Proteins placed by automatic annotation (unreviewed entries).

Sub-pathway: L-threonine from L-aspartate
Step 2 of 5: aspartate-semialdehyde dehydrogenase (EC 1.2.1.11). Genes: LHYA1_G002140 (A0A8H8R5I5)
  L-aspartate 4-semialdehyde + phosphate + NADP(+) = 4-phospho-L-aspartate + NADPH + H(+) [RHEA:24284]
Step 3 of 5: homoserine dehydrogenase (EC 1.1.1.3). Genes: LHYA1_G002763 (A0A8H8R7C8)
  L-homoserine + NADP(+) = L-aspartate 4-semialdehyde + NADPH + H(+) [RHEA:15761]
Step 4 of 5: homoserine kinase (EC 2.7.1.39). Genes: THR1 (LHYA1_G007129, A0A8H8TXI2)
  L-homoserine + ATP = O-phospho-L-homoserine + ADP + H(+) [RHEA:13985]
Step 5 of 5: threonine synthase (EC 4.2.3.1). Genes: thrc (LHYA1_G003601, A0A8H8R353)
  O-phospho-L-homoserine + H2O = L-threonine + phosphate [RHEA:10840]

Pathway: L-threonine biosynthesis (amino-acid biosynthesis) in Lachnellula hyalina.
